Activation of pre-replication complex

Organism: Arabidopsis halleri
Source: Plant Reactome R-AHA-9645850

Inferred computationally, by protein orthology, from the curated rice pathway; names of forms and residue numbers follow that pathway's proteins.

Part of: G1/S transition

Steps in order:

Reaction 1: Association of TOPBP1 with CDC45
Equation: g28248 + g01289 -> TOPBP1:CDC45
Location: nucleoplasm
Where:
  TOPBP1:CDC45 = complex of g28248, g01289
Followed by: step 2

Reaction 2: Recruitment of CDC45
Equation: MCM10:active pre-RC + TOPBP1:CDC45 [nucleoplasm] -> MCM10:active pre-RC:CDC45:TOPBP1 [nucleoplasm]
Where:
  MCM10:active pre-RC = complex of MCM2-7, origin of replication, g23904, ORC1-6
  MCM2-7 = complex of g17037, g07680, g26526, Homologues of MCM5, g23651, g09154
  Homologues of MCM5 = any of g30058, g29557
  ORC1-6 = complex of Homologues of ORC1, g03683, g00101, g14496, g04233, Ghost homologue of ORC6
  Homologues of ORC1 = any of g29653, g20104
  MCM10:active pre-RC:CDC45:TOPBP1 = complex of TOPBP1:CDC45, MCM10:active pre-RC
Followed by: step 3

Reaction 3: Association of RPA proteins with Pre-RC at origin
Equation: MCM10:active pre-RC:CDC45:TOPBP1 + RPA-B + RPA-C -> MCM10:active pre-RC:CDC45:TOPBP1:RPA-BC
Location: nucleoplasm
Where:
  RPA-B = complex of Homologues of RPA1B, Homologues of RPA2A, Homologues of RPA3
  Homologues of RPA1B = any of g23844, g10851
  Homologues of RPA2A = any of g02469, g08851
  Homologues of RPA3 = any of g20466, g15339
  RPA-C = complex of Homologues of RPA3, Ghost homologue of RPA1C, Ghost homologue of RPA2C
  MCM10:active pre-RC:CDC45:TOPBP1:RPA-BC = complex of MCM10:active pre-RC:CDC45:TOPBP1, RPA-B, RPA-C
Followed by: step 5, step 4

Reaction 4: Binding of DNA polymerase epsilon at origin
Equation: origin of replication + POLE -> POLE:origin complex
Location: nucleoplasm
Activators (+): MCM10:active pre-RC:CDC45:TOPBP1:RPA-BC
Where:
  POLE = complex of Ghost homologue of POLE1, g11969
  POLE:origin complex = complex of POLE, origin of replication
Followed by: step 5

Reaction 5: Binding of DNA polymerase alpha:primase at origin
Equation: DNA polymerase alpha:primase + POLE:origin complex -> DNA polymerase alpha:primase:POLE:origin complex
Location: nucleoplasm
Where:
  DNA polymerase alpha:primase = complex of Homologues of POLA1, g21081, g21037, Ghost homologue of POLA4
  Homologues of POLA1 = any of g07294, g27447
  DNA polymerase alpha:primase:POLE:origin complex = complex of Homologues of POLA1, g21081, g21037, Ghost homologue of POLA4, 2 Ghost homologue of POLE1, Ghost homologue of POLE2, g11969, origin of replication
Leads on, in another pathway, to: Synthesis of 6-10 nucelotide RNA primer at origin (in DNA replication Initiation)

Reaction 6: Displacement of CDC6 from pre-replication complex
Equation: Pre-RC -> Origin:ORC:MCM2-7 + Homologues of CDC6
Location: nucleoplasm
Where:
  Pre-RC = complex of 2 MCM2-7, ORC1-6, Homologues of CDC6
  Homologues of CDC6 = any of g06933, g02382
  Origin:ORC:MCM2-7 = complex of 2 MCM2-7, Origin of replication:ORC1-6
  Origin of replication:ORC1-6 = complex of ORC1-6, origin of replication
Followed by: step 7

Reaction 7: Association of MCM10 with pre-replication complex
Equation: Origin:ORC:MCM2-7 [nucleoplasm] + g23904 [nucleoplasm] -> MCM10:active pre-RC

Participating genes (29): g00101, g01289, g02382, g02469, g03683, g04233, g06933, g07294, g07680, g08851, g09154, g10851, g11969, g14496, g15339, g17037, g20104, g20466, g21037, g21081, g23651, g23844, g23904, g26526, g27447, g28248, g29557, g29653, g30058